Organism: Homo sapiens
Evidence: text mining, prediction, high-throughput screens or automatic expansion of pathway diagrams; not curated as such by hand

Text-mined or predicted regulation:
1. CEBPB (CCAAT/enhancer-binding protein beta) induces transcription of [this gene product] [ExTRI, RegNetwork, TRED, DoRothEA confidence D; PMID 12890646, 15814588]
2. SP3 (Transcription factor Sp3) induces transcription of [this gene product] [ExTRI; PMID 12055073, 8910531]
3. HIF1A (Hypoxia-inducible factor 1-alpha) induces transcription of [this gene product] [ExTRI; PMID 21239473]
4. MYBL2 (Myb-related protein B) represses transcription of [this gene product] [ExTRI, GEREDB; PMID 15615710]
5. SMAD3 (SMAD family member 3) induces transcription of [this gene product] [GEREDB; PMID 15591413]
6. TGIF1 (Homeobox protein TGIF1) represses transcription of [this gene product] [GEREDB; PMID 18441095]
7. ZBTB7A (Zinc finger and BTB domain-containing protein 7A) induces transcription of [this gene product] [ExTRI; PMID 11691585]
8. ZBTB7B (Zinc finger and BTB domain-containing protein 7B) induces transcription of [this gene product] [ExTRI; PMID 11691585]
9. Transcription factors without a cited paper, each regulates transcription of [this gene product]: ASCL1, KLF9, LYL1, MYCN, TWIST1, ZNF263, ZNF92 [ReMap, DoRothEA confidence D]; CEBPD, CREB1, FOS, NFIC, TFAP2A [RegNetwork, TRED, DoRothEA confidence D]; CTCF [ENCODE-distal, HOCOMOCO, JASPAR, PAZAR, DoRothEA confidence C]; EGR1, ESR1, ETS1, FOXA1, FOXP1, HNF4A, PRDM14, STAT1, TFAP2C [PAZAR, DoRothEA confidence D]; EP300, RAD21, TAF1, TBP [ENCODE-distal]; NR3C1 [ENCODE-proximal]

Target: ELN
Identifier: P15502
Protein name: Elastin